MapMan bin: RNA processing > RNA modification > mRNA methylation > N6-methyladenosine demethylation > demethylase (ALKBH10)
Species: Glycine max
Database: MapMan bin assignment (PLAZA 5.0)
Identifier: 16.5.8.3.2
Parent bin: RNA processing > RNA modification > mRNA methylation > N6-methyladenosine demethylation

Genes assigned to this bin (4):
- LOC100776159 (RNA demethylase ALKBH10B)
- LOC100791586 (RNA demethylase ALKBH10B)
- LOC100796344 (RNA demethylase ALKBH10B-like)
- LOC100802371 (RNA demethylase ALKBH10B)
